A KEGG organism pathway
Organism: Bucephala clangula (common goldeneye) (Eukaryotes > Animals > Birds > Anseriformes)
Derived from the reference map by orthology, which does not show that the pathway is active here.
Only part of this genome's gene assignments is listed here.

## Interactions and regulation (reference wiring, genes placed by orthology)
  The complex of IGF1R + INS activates IRS1.
  The complex of IGF1R + INS indirectly activates NRAS/MRAS/RRAS2.
  IRS1 activates PIK3CB group (PIK3CB, PIK3CA, PIK3CD, PIK3R2, PIK3R1, LOC308446889).
  PIK3CB group activates Phosphatidylinositol-3,4,5-trisphosphate by phosphorylation.
  Phosphatidylinositol-3,4,5-trisphosphate activates PDPK1.
  PDPK1 activates AKT1/AKT3 by phosphorylation.
  AKT1/AKT3 inhibits the complex of TSC2 + TSC1 by phosphorylation.
  The complex of TSC2 + TSC1 inhibits RHEB.
  RHEB activates the complex of DEPTOR/LOC308450085 + MTOR + MLST8.
  The complex of DEPTOR/LOC308450085 + MTOR + MLST8 activates IGBP1 and RPS6KB2/RPS6KB1.
  The complex of DEPTOR/LOC308450085 + MTOR + MLST8 inhibits ULK1/ULK2 and ATG13 by phosphorylation.
  RPS6KB2/RPS6KB1 indirectly inhibits IRS1.
  IGBP1 activates PPP2CB/PPP2CA.
  PPP2CB/PPP2CA inhibits ULK1/ULK2 by dephosphorylation.
  ULK1/ULK2 activates ATG2B, RB1CC1, ATG13, BECN1 and SMCR8 by phosphorylation.
  ULK1/ULK2 activates ATG14.
  ULK1/ULK2 binds ATG101.
  ATG13 activates ATG9B/ATG9A, ATG14 and VMP1.
  ATG13 binds RB1CC1 and ATG101.
  RB1CC1 activates ATG16L1.
  VMP1 activates BECN1.
  BECN1 activates NRBF2 and PIK3C3.
  NRBF2 activates PIK3C3.
  PIK3C3 activates 1-Phosphatidyl-D-myo-inositol by phosphorylation.
  ATG14 activates NRBF2.
  ATG14 binds BECN1.
  ATG2B binds WIPI2 group (WIPI2, WIPI1, WDR45B, WDR45).
  WIPI2 group activates ATG16L1.
  NRAS/MRAS/RRAS2 indirectly activates PDPK1.
  NRAS/MRAS/RRAS2 activates RAF1.
  RAF1 activates MAP2K2 by phosphorylation.
  MAP2K2 activates MAPK1 by phosphorylation.
  MAPK1 activates the complex of TSC2 + TSC1 by phosphorylation.
  PTEN inhibits Phosphatidylinositol-3,4,5-trisphosphate by dephosphorylation.
  DEPTOR/LOC308450085 inhibits MTOR.
  The complex of TBK1 + TANK activates SMCR8 by phosphorylation.
  The complex of C9orf72 + WDR41 + SMCR8 activates RAB8A.
  RAB8A binds GDP.
  C9orf72 binds ULK1/ULK2, ATG13 and RB1CC1.
  RAB8A binds GTP.
  HIF1A indirectly activates BNIP3.
  BNIP3 inhibits RHEB and the complex of BCL2 + BCL2L1.
  The complex of BCL2 + BCL2L1 inhibits BECN1.
  PRKCD activates MAPK10/MAPK8/MAPK9.
  MAPK10/MAPK8/MAPK9 inhibits the complex of BCL2 + BCL2L1 by phosphorylation.
  The complex of LOC308448893 + RRAGD/RRAGC activates the complex of DEPTOR/LOC308450085 + MTOR + MLST8.
  MLST8 binds MTOR.
  PRKACB inhibits ULK1/ULK2, ATG13 and GABARAPL1/GABARAPL2 by phosphorylation.
  ITPR1 inhibits BECN1.
  TP53INP2 activates VMP1 and GABARAPL1/GABARAPL2.
  STX17 activates ATG14.
  SUPT20H activates ATG9B/ATG9A.
  SH3GLB1 activates ATG9B/ATG9A.
  ERN2/ERN1 indirectly activates MAPK10/MAPK8/MAPK9.
  EIF2AK3 phosphorylates EIF2S1.
  DAPK2 group (DAPK2, DAPK3, DAPK1, LOC308454393) activates BECN1 by phosphorylation.
  PIK3R4 activates PIK3C3.
  MTMR3/MTMR4 inhibits 1-Phosphatidyl-1D-myo-inositol 3-phosphate by dephosphorylation.
  1-Phosphatidyl-1D-myo-inositol 3-phosphate activates WIPI2 group and ZFYVE1.
  RUBCN indirectly inhibits PIK3C3.
  MTMR14 inhibits 1-Phosphatidyl-1D-myo-inositol 3-phosphate by dephosphorylation.
  ATG16L1 binds ATG5.
  RAB33B activates ATG16L1.
  The complex of ATG5 + ATG16L1 activates ATG3.
  The complex of ATG5 + ATG16L1 indirectly activates GABARAPL1/GABARAPL2.
  ATG3 activates GABARAPL1/GABARAPL2.
  PRKCQ indirectly activates GABARAPL1/GABARAPL2.
  ATG4C/ATG4B/ATG4A activates GABARAPL1/GABARAPL2.
  CFLAR inhibits ATG3.
  Phosphatidylethanolamine binds GABARAPL1/GABARAPL2.
  GABARAPL1/GABARAPL2 binds CALCOCO2/TAX1BP1/WDFY3.
  CALCOCO2/TAX1BP1/WDFY3 binds UBA52 group (UBA52, RPS27A, UBB, UBC).
  STX17 binds SNAP29.
  SNAP29 binds VAMP8.
  YKT6 binds SNAP29.
  SNAP29 binds STX7.
  GABARAPL1/GABARAPL2 binds EPG5, PLEKHM1, VPS11 group (VPS11, VPS16, VPS18, VPS33A, VPS39, VPS41), BIRC6 and GORASP1/GORASP2.
  EPG5 binds RAB7B.
  GORASP1/GORASP2 binds LAMP2/LAMP1.
  VPS11 group binds RAB7B.
  PLEKHM1 binds RAB7B.

## Genes
  PIK3C3 (308455276): phosphatidylinositol 3-kinase [K00914; EC 2.7.1.137]
  PIK3CB (308447409): phosphatidylinositol-4,5-bisphosphate 3-kinase catalytic subunit alpha/beta/delta [K00922; EC 2.7.1.153]
  PIK3CA (308447446): phosphatidylinositol-4,5-bisphosphate 3-kinase catalytic subunit alpha/beta/delta [K00922; EC 2.7.1.153]
  PIK3CD (308452034): phosphatidylinositol-4,5-bisphosphate 3-kinase catalytic subunit alpha/beta/delta [K00922; EC 2.7.1.153]
  PTEN (308446310): phosphatidylinositol-3,4,5-trisphosphate 3-phosphatase and dual-specificity protein phosphatase PTEN [K01110; EC 3.1.3.16, 3.1.3.48, 3.1.3.67]
  CTSB (308455071): cathepsin B [K01363; EC 3.4.22.1]
  LOC308453381 (308453381): cathepsin L [K01365; EC 3.4.22.15]
  CTSL (308455674): cathepsin L [K01365; EC 3.4.22.15]
  BCL2 (308440833): apoptosis regulator Bcl-2 [K02161]
  LOC308446889 (308446889): phosphoinositide-3-kinase regulatory subunit alpha/beta/delta [K02649]
  PIK3R2 (308453398): phosphoinositide-3-kinase regulatory subunit alpha/beta/delta [K02649]
  PIK3R1 (308454916): phosphoinositide-3-kinase regulatory subunit alpha/beta/delta [K02649]
  UBA52 (308453257): ubiquitin-large subunit ribosomal protein L40e [K02927]
  RPS27A (308440644): ubiquitin-small subunit ribosomal protein S27Ae [K02977]
  EIF2S1 (308444860): translation initiation factor 2 subunit 1 [K03237]
  PRKACB (308446870): protein kinase A [K04345; EC 2.7.11.11]
  RAF1 (308447770): RAF proto-oncogene serine/threonine-protein kinase [K04366; EC 2.7.11.1]
  MAP2K2 (308453367): mitogen-activated protein kinase kinase 2 [K04369; EC 2.7.12.2]
  MAPK1 (308450665): mitogen-activated protein kinase 1/3 [K04371; EC 2.7.11.24]
  PPP2CB (308443394): serine/threonine-protein phosphatase 2A catalytic subunit [K04382; EC 3.1.3.16]
  PPP2CA (308449177): serine/threonine-protein phosphatase 2A catalytic subunit [K04382; EC 3.1.3.16]
  MAPK10 (308442578): mitogen-activated protein kinase 8/9/10 (c-Jun N-terminal kinase) [K04440; EC 2.7.11.24]
  MAPK8 (308446074): mitogen-activated protein kinase 8/9/10 (c-Jun N-terminal kinase) [K04440; EC 2.7.11.24]
  MAPK9 (308449251): mitogen-activated protein kinase 8/9/10 (c-Jun N-terminal kinase) [K04440; EC 2.7.11.24]
  AKT1 (308444513): RAC serine/threonine-protein kinase [K04456; EC 2.7.11.1]
  AKT3 (308456898): RAC serine/threonine-protein kinase [K04456; EC 2.7.11.1]
  INS (308444561): insulin [K04526]
  BCL2L1 (308450158): Bcl-2-like 1 (apoptosis regulator Bcl-X) [K04570]
  RPS6KB2 (308444568): ribosomal protein S6 kinase beta [K04688; EC 2.7.11.1]
  RPS6KB1 (308451735): ribosomal protein S6 kinase beta [K04688; EC 2.7.11.1]
  CFLAR (308445778): CASP8 and FADD-like apoptosis regulator [K04724]
  ITPR1 (308447568): inositol 1,4,5-triphosphate receptor type 1 [K04958]
  IGF1R (308448146): insulin-like growth factor 1 receptor [K05087; EC 2.7.10.1]
  TBK1 (308441728): TANK-binding kinase 1 [K05410; EC 2.7.11.10]
  PRKCD (308447668): novel protein kinase C delta type [K06068; EC 2.7.11.13]
  PDPK1 (308449711): 3-phosphoinositide dependent protein kinase-1 [K06276; EC 2.7.11.1]
  LAMP2 (308449023): lysosomal-associated membrane protein 1/2 [K06528]
  LAMP1 (308457301): lysosomal-associated membrane protein 1/2 [K06528]
  MTOR (308451845): serine/threonine-protein kinase mTOR [K07203; EC 2.7.11.1]
  TSC1 (308451348): tuberous sclerosis 1 [K07206]
  TSC2 (308449853): tuberous sclerosis 2 [K07207]
  RHEB (308443663): Ras homolog enriched in brain [K07208]
  STK11 (308453263): serine/threonine-protein kinase 11 [K07298; EC 2.7.11.1]
  CAMKK2 (308450599): calcium/calmodulin-dependent protein kinase kinase 2 [K07359; EC 2.7.11.17]
  NRAS (308452780): GTPase NRas [K07828]
  RRAS2 (308444895): Ras-related protein R-Ras2 [K07830]
  MRAS (308445330): Ras-related protein M-Ras [K07831]
  RAB7B (308452633): Ras-related protein Rab-7B [K07898]
  RAB8A (308453298): Ras-related protein Rab-8A [K07901]
  RAB33B (308442795): Ras-related protein Rab-33B [K07920]
  MLST8 (308449573): target of rapamycin complex subunit LST8 [K08266]
  HIF1A (308444908): hypoxia-inducible factor 1 alpha [K08268]
  ULK2 (308451639): serine/threonine-protein kinase ULK2 [K08269; EC 2.7.11.1]
  ATG13 (308444211): autophagy-related protein 13 [K08331]
  PIK3R4 (308444093): phosphoinositide-3-kinase, regulatory subunit 4 [K08333; EC 2.7.11.1]
  BECN1 (308453057): beclin [K08334]
  ATG5 (308440523): autophagy-related protein 5 [K08339]
  GABARAPL1 (308442621): GABA(A) receptor-associated protein [K08341]
  GABARAPL2 (308448614): GABA(A) receptor-associated protein [K08341]
  ATG4C (308446667): cysteine protease ATG4 [K08342; EC 3.4.22.-]
  ATG4B (308447060): cysteine protease ATG4 [K08342; EC 3.4.22.-]
  ATG4A (308448843): cysteine protease ATG4 [K08342; EC 3.4.22.-]
  ATG3 (308442659): ubiquitin-like-conjugating enzyme ATG3 [K08343]
  STX7 (308451894): syntaxin 7 [K08488]
  STX17 (308440849): syntaxin 17 [K08491]
  SNAP29 (308450688): synaptosomal-associated protein 29 [K08509]
  VAMP8 (308453748): vesicle-associated membrane protein 8 [K08512]
  YKT6 (308453649): synaptobrevin homolog YKT6 [K08516]
  UBB (308450543): ubiquitin B/C [K08770]
  UBC (308451679): ubiquitin B/C [K08770]
  DAPK2 (308448042): death-associated protein kinase [K08803; EC 2.7.11.1]
  DAPK3 (308453407): death-associated protein kinase [K08803; EC 2.7.11.1]
  LOC308454393 (308454393): death-associated protein kinase [K08803; EC 2.7.11.1]
  DAPK1 (308455399): death-associated protein kinase [K08803; EC 2.7.11.1]
  ERN2 (308449759): serine/threonine-protein kinase/endoribonuclease IRE1 [K08852; EC 2.7.11.1, 3.1.26.-]
  ERN1 (308450973): serine/threonine-protein kinase/endoribonuclease IRE1 [K08852; EC 2.7.11.1, 3.1.26.-]
  EIF2AK3 (308443232): eukaryotic translation initiation factor 2-alpha kinase 3 [K08860; EC 2.7.11.1]
  BIRC6 (308440510): baculoviral IAP repeat-containing protein 6 (apollon) [K10586; EC 2.3.2.23]
  SH3GLB1 (308446970): endophilin-B1 [K11248]
  TANK (308445493): TRAF family member-associated NF-kappa-B activator [K12650]
  BNIP3 (308445953): BCL2/adenovirus E1B 19 kDa protein-interacting protein 3 [K15464]
  IRS1 (308447173): insulin receptor substrate 1 [K16172]
  LOC308448893 (308448893): Ras-related GTP-binding protein A/B [K16185]
  RRAGD (308440594): Ras-related GTP-binding protein C/D [K16186]
  RRAGC (308452454): Ras-related GTP-binding protein C/D [K16186]
  RB1CC1 (308441358): RB1-inducible coiled-coil protein 1 [K17589]
  ZFYVE1 (308445038): zinc finger FYVE domain-containing protein 1 [K17603]
  IGBP1 (308448958): immunoglobulin-binding protein 1 [K17606]
  ATG10 (308455086): ubiquitin-like-conjugating enzyme ATG10 [K17888]
  ATG14 (308444576): beclin 1-associated autophagy-related key regulator [K17889]
  ATG16L1 (308447373): autophagy-related protein 16-1 [K17890]
  ATG2B (308444202): autophagy-related protein 2 [K17906]
  ATG9B (308443556): autophagy-related protein 9 [K17907]
  ATG9A (308445720): autophagy-related protein 9 [K17907]
  WIPI2 (308449829): autophagy-related protein 18 [K17908]
  WIPI1 (308450817): autophagy-related protein 18 [K17908]
  PRKCQ (308442345): novel protein kinase C theta type [K18052; EC 2.7.11.13]
  MTMR3 (308450601): myotubularin-related protein 3/4 [K18082; EC 3.1.3.48, 3.1.3.64, 3.1.3.95]
  MTMR4 (308451636): myotubularin-related protein 3/4 [K18082; EC 3.1.3.48, 3.1.3.64, 3.1.3.95]
  MTMR14 (308447500): myotubularin-related protein 14 [K18086; EC 3.1.3.64, 3.1.3.95]
  RUBCN (308447277): run domain Beclin-1 interacting and cysteine-rich containing protein [K19330]
  ATG101 (308453930): autophagy-related protein 101 [K19730]
  VPS11 (308452261): vacuolar protein sorting-associated protein 11 [K20179]
  VPS16 (308442525): vacuolar protein sorting-associated protein 16 [K20180]
  VPS18 (308444628): vacuolar protein sorting-associated protein 18 [K20181]
  VPS33A (308450362): vacuolar protein sorting-associated protein 33A [K20182]
  VPS39 (308444512): Vam6/Vps39-like protein vacuolar protein sorting-associated protein 39 [K20183]
  VPS41 (308444022): vacuolar protein sorting-associated protein 41 [K20184]
  DEPTOR (308441027): DEP domain-containing mTOR-interacting protein [K20402]
  LOC308450085 (308450085): DEP domain-containing mTOR-interacting protein [K20402]
  SUPT20H (308449991): transcription factor SPT20 homolog [K21245]
  NRBF2 (308445812): nuclear receptor-binding factor 2 [K21246]
  TP53INP2 (308450172): tumor protein p53-inducible nuclear protein 2 [K21247]
  VMP1 (308451427): vacuole membrane protein 1 [K21248]
  TAX1BP1 (308444053): Tax1-binding protein 1 [K21347]
  CALCOCO2 (308453005): calcium-binding and coiled-coil domain-containing protein 2 [K21348]
  ULK1 (308450697): serine/threonine-protein kinase ULK1 [K21357; EC 2.7.11.1]
  WDFY3 (308443221): WD repeat and FYVE domain-containing protein 3 [K22262]
  WDR45B (308450721): WD repeat-containing protein 45 [K22991]
  WDR45 (308456580): WD repeat-containing protein 45 [K22991]
  PLEKHM1 (308453180): pleckstrin homology domain-containing family M member 1 [K23282]
  C9orf72 (308455165): guanine nucleotide exchange protein C9orf72 [K23609]
  WDR41 (308454924): WD repeat-containing protein 41 [K23610]
  SMCR8 (308449820): guanine nucleotide exchange protein SMCR8 [K23611]
  EPG5 (308455482): ectopic P granules protein 5 [K23883]
  GORASP1 (308443918): Golgi reassembly-stacking protein [K26797]
  GORASP2 (308445795): Golgi reassembly-stacking protein [K26797]

The pathway described above: Autophagy - animal - Bucephala clangula (common goldeneye)
KEGG pathway bcla04140
Class: Cellular Processes > Transport and catabolism

Autophagy (or macroautophagy) is a cellular catabolic pathway involving in protein degradation, organelle turnover, and non-selective breakdown of cytoplasmic components, which is evolutionarily conserved among eukaryotes and exquisitely regulated. This progress initiates with production of the autophagosome, a double-membrane intracellular structure of reticular origin that engulfs cytoplasmic contents and ultimately fuses with lysosomes for cargo degradation. Autophagy is regulated in response to extra- or intracellular stress and signals such as starvation, growth factor deprivation and ER stress. Constitutive level of autophagy plays an important role in cellular homeostasis and maintains quality control of essential cellular components.
